# Protein biosynthesis > ribosome biogenesis > large ribosomal subunit (LSU) > LSU processome > pre-60S ribosomal subunit nuclear export > export factor (Bud20)

Organism: Brassica rapa
Source: MapMan bin assignment (PLAZA 5.0)

Genes assigned to this bin (2):
- BraA03t11279Z
- BraA05t19857Z

Identifier: 17.1.2.2.2.3
Parent bin: Protein biosynthesis > ribosome biogenesis > large ribosomal subunit (LSU) > LSU processome > pre-60S ribosomal subunit nuclear export
